LPS core biosynthesis in Rickettsia massiliae MTU5

Class: Bacterial outer membrane biogenesis. Proteins placed by automatic annotation (unreviewed entries).

Member: lipid IVA 3-deoxy-D-manno-octulosonic acid transferase (EC 2.4.99.12). Genes: kdtA (RMA_0125, A8F0J1)
  lipid IVA (E. coli) + CMP-3-deoxy-beta-D-manno-octulosonate = alpha-Kdo-(2->6)-lipid IVA (E. coli) + CMP + H(+) [RHEA:28066]
